Glycerophospholipid metabolism in Clostridium estertheticum

Class: Membrane lipid metabolism. Proteins placed by automatic annotation (unreviewed entries).

Member: glycerol-3-phosphate dehydrogenase [NAD(P)(+)] (EC 1.1.1.94); glycerol-3-phosphate dehydrogenase (NAD(+)) (EC 1.1.1.8). Genes: gpsA (A7L45_11435, A0A1J0GI51)
  sn-glycerol 3-phosphate + NAD(+) = dihydroxyacetone phosphate + NADH + H(+) [RHEA:11092]
  sn-glycerol 3-phosphate + NADP(+) = dihydroxyacetone phosphate + NADPH + H(+) [RHEA:11096]
